Pathway: Peptidoglycan biosynthesis - Venatoribacter cucullus
KEGG pathway vcw00550
Organism: Venatoribacter cucullus (Prokaryotes > Bacteria > other Gammaproteobacteria > Venatoribacter)
Derived from the reference map by orthology, which does not show that the pathway is active here.
Class: Metabolism > Glycan biosynthesis and metabolism

## Reactions
  UDP-N-acetyl-alpha-D-glucosamine => UDP-N-acetyl-3-(1-carboxyvinyl)-D-glucosamine. Phosphoenolpyruvate + UDP-N-acetyl-alpha-D-glucosamine <=> UDP-N-acetyl-3-(1-carboxyvinyl)-D-glucosamine + Orthophosphate (R00660, EC 2.5.1.7). Catalysed by UDP-N-acetylglucosamine 1-carboxyvinyltransferase: murA (GJQ55_11125).
  UDP-N-acetyl-3-(1-carboxyvinyl)-D-glucosamine => UDP-N-acetylmuramate. UDP-N-acetylmuramate + NAD+ <=> UDP-N-acetyl-3-(1-carboxyvinyl)-D-glucosamine + NADH + H+ (R03191, EC 1.3.1.98). Catalysed by UDP-N-acetylmuramate dehydrogenase: murB (GJQ55_06145).
  UDP-N-acetylmuramate => UDP-N-acetylmuramoyl-L-alanine. ATP + UDP-N-acetylmuramate + L-Alanine <=> ADP + Orthophosphate + UDP-N-acetylmuramoyl-L-alanine (R03193, EC 6.3.2.8). Catalysed by UDP-N-acetylmuramate--alanine ligase: murC (GJQ55_10435).
  UDP-N-acetylmuramoyl-L-alanine => UDP-N-acetylmuramoyl-L-alanyl-D-glutamate. ATP + UDP-N-acetylmuramoyl-L-alanine + D-Glutamate <=> ADP + Orthophosphate + UDP-N-acetylmuramoyl-L-alanyl-D-glutamate (R02783, EC 6.3.2.9). Catalysed by UDP-N-acetylmuramoylalanine--D-glutamate ligase: GJQ55_10450.
  UDP-N-acetylmuramoyl-L-alanyl-gamma-D-glutamyl-L-lysine + D-Alanyl-D-alanine => UDPMurNAc(oyl-L-Ala-D-gamma-Glu-L-Lys-D-Ala-D-Ala). ATP + UDP-N-acetylmuramoyl-L-alanyl-gamma-D-glutamyl-L-lysine + D-Alanyl-D-alanine <=> ADP + Orthophosphate + UDPMurNAc(oyl-L-Ala-D-gamma-Glu-L-Lys-D-Ala-D-Ala) (R04573, EC 6.3.2.10). Catalysed by UDP-N-acetylmuramoyl-tripeptide--D-alanyl-D-alanine ligase: murF (GJQ55_10460).
  UDPMurNAc(oyl-L-Ala-D-gamma-Glu-L-Lys-D-Ala-D-Ala) + di-trans,poly-cis-Undecaprenyl phosphate => MurAc(oyl-L-Ala-D-gamma-Glu-L-Lys-D-Ala-D-Ala)-diphospho-undecaprenol. UDPMurNAc(oyl-L-Ala-D-gamma-Glu-L-Lys-D-Ala-D-Ala) + di-trans,poly-cis-Undecaprenyl phosphate <=> UMP + MurAc(oyl-L-Ala-D-gamma-Glu-L-Lys-D-Ala-D-Ala)-diphospho-undecaprenol (R05629, EC 2.7.8.13). Catalysed by phospho-N-acetylmuramoyl-pentapeptide-transferase: GJQ55_10455.
  MurAc(oyl-L-Ala-D-gamma-Glu-L-Lys-D-Ala-D-Ala)-diphospho-undecaprenol => Undecaprenyl-diphospho-N-acetylmuramoyl-(N-acetylglucosamine)-L-alanyl-gamma-D-glutamyl-L-lysyl-D-alanyl-D-alanine. MurAc(oyl-L-Ala-D-gamma-Glu-L-Lys-D-Ala-D-Ala)-diphospho-undecaprenol + UDP-N-acetyl-alpha-D-glucosamine <=> Undecaprenyl-diphospho-N-acetylmuramoyl-(N-acetylglucosamine)-L-alanyl-gamma-D-glutamyl-L-lysyl-D-alanyl-D-alanine + UDP (R05662, EC 2.4.1.227). Catalysed by UDP-N-acetylglucosamine--N-acetylmuramyl-(pentapeptide) pyrophosphoryl-undecaprenol N-acetylglucosamine transferase: murG (GJQ55_10440).
  UDP-N-acetylmuramoyl-L-alanyl-D-glutamate => UDP-N-acetylmuramoyl-L-alanyl-gamma-D-glutamyl-meso-2,6-diaminopimelate. ATP + UDP-N-acetylmuramoyl-L-alanyl-D-glutamate + meso-2,6-Diaminoheptanedioate <=> ADP + Orthophosphate + UDP-N-acetylmuramoyl-L-alanyl-gamma-D-glutamyl-meso-2,6-diaminopimelate (R02788, EC 6.3.2.13). Catalysed by UDP-N-acetylmuramoyl-L-alanyl-D-glutamate--2,6-diaminopimelate ligase: GJQ55_10465.
  UDP-N-acetylmuramoyl-L-alanyl-gamma-D-glutamyl-meso-2,6-diaminopimelate + D-Alanyl-D-alanine => UDP-N-acetylmuramoyl-L-alanyl-D-glutamyl-6-carboxy-L-lysyl-D-alanyl-D-alanine. ATP + UDP-N-acetylmuramoyl-L-alanyl-gamma-D-glutamyl-meso-2,6-diaminopimelate + D-Alanyl-D-alanine <=> ADP + Orthophosphate + UDP-N-acetylmuramoyl-L-alanyl-D-glutamyl-6-carboxy-L-lysyl-D-alanyl-D-alanine (R04617, EC 6.3.2.10). Catalysed by UDP-N-acetylmuramoyl-tripeptide--D-alanyl-D-alanine ligase: murF.
  UDP-N-acetylmuramoyl-L-alanyl-D-glutamyl-6-carboxy-L-lysyl-D-alanyl-D-alanine + di-trans,poly-cis-Undecaprenyl phosphate => Undecaprenyl-diphospho-N-acetylmuramoyl-L-alanyl-D-glutamyl-meso-2,6-diaminopimeloyl-D-alanyl-D-alanine. UDP-N-acetylmuramoyl-L-alanyl-D-glutamyl-6-carboxy-L-lysyl-D-alanyl-D-alanine + di-trans,poly-cis-Undecaprenyl phosphate <=> UMP + Undecaprenyl-diphospho-N-acetylmuramoyl-L-alanyl-D-glutamyl-meso-2,6-diaminopimeloyl-D-alanyl-D-alanine (R05630, EC 2.7.8.13). Catalysed by phospho-N-acetylmuramoyl-pentapeptide-transferase: GJQ55_10455.
  Undecaprenyl-diphospho-N-acetylmuramoyl-L-alanyl-D-glutamyl-meso-2,6-diaminopimeloyl-D-alanyl-D-alanine => Undecaprenyl-diphospho-N-acetylmuramoyl-(N-acetylglucosamine)-L-alanyl-D-glutamyl-meso-2,6-diaminopimeloyl-D-alanyl-D-alanine. Undecaprenyl-diphospho-N-acetylmuramoyl-L-alanyl-D-glutamyl-meso-2,6-diaminopimeloyl-D-alanyl-D-alanine + UDP-N-acetyl-alpha-D-glucosamine <=> Undecaprenyl-diphospho-N-acetylmuramoyl-(N-acetylglucosamine)-L-alanyl-D-glutamyl-meso-2,6-diaminopimeloyl-D-alanyl-D-alanine + UDP (R05032, EC 2.4.1.227). Catalysed by UDP-N-acetylglucosamine--N-acetylmuramyl-(pentapeptide) pyrophosphoryl-undecaprenol N-acetylglucosamine transferase: murG.
  UDP-N-acetyl-3-(1-carboxyvinyl)-D-glucosamine => UDP-N-acetylmuramate. UDP-N-acetylmuramate + NADP+ <=> UDP-N-acetyl-3-(1-carboxyvinyl)-D-glucosamine + NADPH + H+ (R03192, EC 1.3.1.98). Catalysed by UDP-N-acetylmuramate dehydrogenase: murB.
  D-Alanine <=> D-Alanyl-D-alanine. ATP + 2 D-Alanine <=> ADP + Orthophosphate + D-Alanyl-D-alanine (R01150, EC 6.3.2.4). Catalysed by D-alanine-D-alanine ligase: GJQ55_10430.
  trans,trans-Farnesyl diphosphate => di-trans,poly-cis-Undecaprenyl diphosphate. trans,trans-Farnesyl diphosphate + 8 Isopentenyl diphosphate <=> di-trans,poly-cis-Undecaprenyl diphosphate + 8 Diphosphate (R06447, EC 2.5.1.31). Catalysed by undecaprenyl diphosphate synthase: uppS (GJQ55_09265).
  di-trans,poly-cis-Undecaprenyl diphosphate => di-trans,poly-cis-Undecaprenyl phosphate. di-trans,poly-cis-Undecaprenyl diphosphate + H2O <=> di-trans,poly-cis-Undecaprenyl phosphate + Orthophosphate (R05627, EC 3.6.1.27). Catalysed by undecaprenyl-diphosphatase: GJQ55_10015; undecaprenyl-diphosphatase: GJQ55_02160.

## Other genes on the map
  GJQ55_11880: PBP1A family penicillin-binding protein [K05366; EC 2.4.99.28, 3.4.16.4]
  mrcB (GJQ55_12035): penicillin-binding protein 1B [K05365; EC 2.4.99.28, 3.4.16.4]
  mrdA (GJQ55_02260): penicillin-binding protein 2 [K05515; EC 3.4.16.4]
  GJQ55_10470: penicillin-binding protein 2 [K03587; EC 3.4.16.4]
  GJQ55_02325: serine-type D-Ala-D-Ala carboxypeptidase [K07258; EC 3.4.16.4]
